RNA processing > organelle machinery > ribonuclease activities > endoribonuclease (YbeY)
Olea europaea, MapMan bin assignment (PLAZA 5.0)

Identifier: 16.11.1.9
Parent bin: RNA processing > organelle machinery > ribonuclease activities

Genes assigned to this bin (3):
- Oeu019243.1
- Oeu008300.1
- Oeu059683.2
